One subsystem of 16bestgem Desmarestia herbacea MALE, a genome-scale metabolic model of Desmarestia herbacea: 3 reactions and 4 genes.

- S-adenosyl-L-methionine + O-phosphoethanolamine => H+ + S-adenosyl-L-homocysteine + N-methylethanolamine phosphate in the cytosol. phosphoethanolamine N-methyltransferase, encoded by (D_herbacea_M_contig242_6531_1 and D_herbacea_M_contig40_10284_1) or (D_herbacea_M_contig51_12114_1) or (D_herbacea_M_contig170_3859_1).
- S-adenosyl-L-methionine + N-methylethanolamine phosphate => H+ + N-dimethylethanolamine phosphate + S-adenosyl-L-homocysteine in the cytosol. phosphoethanolamine N-methyltransferase, encoded by (D_herbacea_M_contig51_12114_1) or (D_herbacea_M_contig242_6531_1 and D_herbacea_M_contig40_10284_1) or (D_herbacea_M_contig170_3859_1).
- S-adenosyl-L-methionine + a phosphatidyl-N-dimethylethanolamine => a phosphatidylcholine + S-adenosyl-L-homocysteine + H+ in the cytosol. phosphatidyl-N-dimethylethanolamine N-methyltransferase, encoded by D_herbacea_M_contig242_6531_1 and D_herbacea_M_contig40_10284_1.

Genes: D_herbacea_M_contig242_6531_1, D_herbacea_M_contig40_10284_1, D_herbacea_M_contig51_12114_1, D_herbacea_M_contig170_3859_1

Subsystem: phosphatidylcholine biosynthesis IV